A KEGG organism pathway
Organism: Fervidibacillus halotolerans (Prokaryotes > Bacteria > Bacilli > Fervidibacillus)
The steps and any description are KEGG's general ones. This genome's genes are matched to them by orthology.
Only part of this genome's gene assignments is listed here.

Reactions:
Adenylyl-[sulfur-carrier protein] => Thiocarboxy-[sulfur-carrier protein]. [Enzyme]-S-sulfanylcysteine + Adenylyl-[sulfur-carrier protein] + Reduced acceptor <=> AMP + Thiocarboxy-[sulfur-carrier protein] + [Enzyme]-cysteine + Acceptor (R07461, EC 2.8.1.4). Catalysed by tRNA uracil 4-sulfurtransferase: thiI (OE105_08680).
Thiamin monophosphate => Thiamine. Thiamin monophosphate + H2O <=> Thiamine + Orthophosphate (R02135, EC 3.1.3.100). Catalysed by ribosome biogenesis GTPase / thiamine phosphate phosphatase: rsgA (OE105_06000).
Thiamin diphosphate => Thiamin monophosphate. Thiamin diphosphate + H2O <=> Thiamin monophosphate + Orthophosphate (R00615, EC 3.6.1.-). Catalysed by ribosome biogenesis GTPase / thiamine phosphate phosphatase: rsgA.
Thiamin diphosphate => Thiamin triphosphate. Thiamin diphosphate + ADP <=> Thiamin triphosphate + AMP (R11319, EC 2.7.4.3). Catalysed by adenylate kinase: OE105_12855.
D-Glyceraldehyde 3-phosphate + Pyruvate => 1-Deoxy-D-xylulose 5-phosphate. Pyruvate + D-Glyceraldehyde 3-phosphate <=> 1-Deoxy-D-xylulose 5-phosphate + CO2 (R05636, EC 2.2.1.7). Catalysed by 1-deoxy-D-xylulose-5-phosphate synthase: dxs (OE105_07135).

This pathway is Thiamine metabolism - Fervidibacillus halotolerans.
KEGG pathway fhl00730
Class: Metabolism > Metabolism of cofactors and vitamins
